A KEGG organism pathway
Organism: Emticicia oligotrophica (Prokaryotes > Bacteria > Bacteroidota > Emticicia)
Derived from the reference map by orthology, which does not show that the pathway is active here.
Only part of this genome's gene assignments is listed here.

## Reactions
  3-Oxo-OPC8-CoA => OPC6-CoA. OPC6-CoA + Acetyl-CoA <=> CoA + 3-Oxo-OPC8-CoA (R07891, EC 2.3.1.16). Catalysed by acetyl-CoA acyltransferase: Emtol_2158.
  3-Oxo-OPC6-CoA => OPC4-CoA. OPC4-CoA + Acetyl-CoA <=> CoA + 3-Oxo-OPC6-CoA (R07895, EC 2.3.1.16). Catalysed by acetyl-CoA acyltransferase: Emtol_2158.
  3-Oxo-OPC4-CoA => (+)-7-Isojasmonic acid CoA. (+)-7-Isojasmonic acid CoA + Acetyl-CoA <=> CoA + 3-Oxo-OPC4-CoA (R07899, EC 2.3.1.16). Catalysed by acetyl-CoA acyltransferase: Emtol_2158.

The pathway described above: alpha-Linolenic acid metabolism - Emticicia oligotrophica
KEGG pathway eol00592
Class: Metabolism > Lipid metabolism
